Phenylalanine biosynthesis I

Organism: Populus trichocarpa
Source: Plant Reactome R-PTI-1119389; GO: obsolete L-phenylalanine biosynthetic process from chorismate via phenylpyruvate (GO:0033585)

Inferred computationally, by protein orthology, from the curated rice pathway; names of forms and residue numbers follow that pathway's proteins.

Parent pathway: Amino acid biosynthesis

Steps in order:

Reaction 1: chorismate mutase
CRSM [plastid stroma] => prephenate [cytosol]
Catalysed by: chorismate mutase [cytosol], chorismate mutase activity (EC 5.4.99.5)
Where:
  CRSM = chorismic acid
  prephenate = prephenic acid
  chorismate mutase = any of Potri.018G019250.v4.1, Homologues of chorismate mutase (LOC_OS01G55870.1)
  Homologues of chorismate mutase (LOC_OS01G55870.1) = any of LOC7492903, LOC7496001
Leads to: step 2

Reaction 2: prephenate dehydratase
prephenate => phenylpyruvate + H2O + CO2
Compartment: cytosol
Catalysed by: prephenate dehydratase, prephenate dehydratase activity (EC 4.2.1.51)
Where:
  phenylpyruvate = keto-phenylpyruvic acid
  prephenate dehydratase = any of Homologues of chorismate mutase/prephenate dehydratase (LOC_OS07G32774.1), LOC7469086
  Homologues of chorismate mutase/prephenate dehydratase (LOC_OS07G32774.1) = any of LOC7479045, LOC18111236
Leads to: step 3

Reaction 3: aromatic amino acid transferase
phenylpyruvate + L-Glu => L-Phe + 2OG
Compartment: cytosol
Catalysed by: Homologues of aminotransferase / tyrosine transaminase, aromatic-amino-acid:2-oxoglutarate transaminase activity (EC 2.6.1.57)
Where:
  L-Glu = L-glutamate(1-)
  L-Phe = L-phenylalanine zwitterion
  2OG = 2-oxoglutarate(2-)
  Homologues of aminotransferase / tyrosine transaminase = any of Potri.007G137950.v4.1, LOC18106791, LOC18106789, LOC7459961, Potri.017G013900.v4.1, LOC18106787, Potri.017G014100.v4.1
Leads on, in another pathway, to: Conversion of cytosolic phenylpyruvate into phenylacetaldehyde (in Phenylalanine degradation III); Phenylalanine ammonia-lyase (in Phenylpropanoid biosynthesis, initial reactions)

Genes (13): LOC18106787, LOC18106789, LOC18106791, LOC18111236, LOC7459961, LOC7469086, LOC7479045, LOC7492903, LOC7496001, Potri.007G137950.v4.1, Potri.017G013900.v4.1, Potri.017G014100.v4.1, Potri.018G019250.v4.1